Vesicle trafficking > post-Golgi trafficking > vesicle tethering > GARP/EARP complexes > component VPS51/UNH
Capsicum annuum, MapMan bin assignment (PLAZA 5.0)

Identifier: 22.3.4.8.1
Parent bin: Vesicle trafficking > post-Golgi trafficking > vesicle tethering > GARP/EARP complexes

Genes assigned to this bin (3):
- CAN.G1280.26
- CAN.G777.11
- CAN.G777.12
